Vegetative structure development

Organism: Triticum dicoccoides
Source: Plant Reactome R-TDI-9031670; GO: developmental vegetative growth (GO:0080186)

Inferred computationally, by protein orthology, from the curated rice pathway; names of forms and residue numbers follow that pathway's proteins.

Part of: Growth and developmental processes
Sub-pathways:
- Root structure development

Members (sub-pathways included) (75): LOC119267828, LOC119268893, LOC119269632, LOC119269859, LOC119273434, LOC119275606, LOC119275709, LOC119276850, LOC119277014, LOC119277867, LOC119285451, LOC119295112, LOC119296369, LOC119302032, LOC119302709, LOC119303060, LOC119310825, LOC119311389, LOC119314513, LOC119316796, LOC119323183, LOC119324354, LOC119326103, LOC119327946, LOC119328590, LOC119328810, LOC119328877, LOC119334226, LOC119336521, LOC119337754, LOC119340830, LOC119354725, LOC119355474, LOC119363892, LOC119364601, LOC119364768, LOC119365055, TRIDC1AG036610, TRIDC1BG016800, TRIDC1BG041600, TRIDC1BG073860, TRIDC2AG051070, TRIDC2AG070070, TRIDC2BG075520, TRIDC2BG075740, TRIDC3AG021740, TRIDC3AG043150, TRIDC3AG049900, TRIDC3AG050990, TRIDC3AG056610, TRIDC3AG060750, TRIDC3AG066940, TRIDC3BG056180, TRIDC3BG057410, TRIDC3BG059710, TRIDC3BG063460, TRIDC4AG014520, TRIDC4AG037120, TRIDC4AG069120, TRIDC4BG035610, TRIDC5AG055920, TRIDC5BG059350, TRIDC5BG059920, TRIDC6AG013330, TRIDC6AG052120, TRIDC6AG059570, TRIDC6BG012730, TRIDC6BG018620, TRIDC7AG002000, TRIDC7AG012850, TRIDC7AG018990, TRIDC7BG001200, TRIDC7BG008610, TRIDC7BG017510, TRIDC7BG050540